EMBL GEMs Mycobacterium parafortuitum CCUG 20999: Arginine and proline metabolism
Organism: Mycobacterium parafortuitum CCUG 20999
31 reactions and 38 genes.
The model file names no subsystems; reactions are grouped by the subsystem or pathway that their identifiers have in BiGG, VMH, KEGG or MetaCyc, so a group may be only a fragment of its pathway.

1. Acetylornithine deacetylase, EC 3.5.1.16
   N2-Acetyl-L-ornithine + H2O -> Acetate + Ornithine  (cytosol)
   Genes: WP_083144508.1

2. Ornithine carbamoyltransferase, EC 2.1.3.3
   Carbamoyl phosphate + Ornithine <-> L-Citrulline + H+ + Phosphate  (cytosol)
   Genes: WP_083146503.1

3. Argininosuccinate synthase, EC 6.3.4.5
   L-Aspartate + ATP + L-Citrulline -> AMP + N(omega)-(L-Arginino)succinate + H+ + Diphosphate  (cytosol)
   Genes: WP_083146501.1

4. Argininosuccinate lyase, EC 4.3.2.1
   N(omega)-(L-Arginino)succinate <-> L-Arginine + Fumarate  (cytosol)
   Genes: WP_083146500.1

5. Arginine decarboxylase, EC 4.1.1.19
   L-Arginine + H+ -> Agmatine + CO2  (cytosol)
   Genes: WP_083142890.1

6. Agmatinase, EC 3.5.3.11
   Agmatine + H2O -> Putrescine + Urea  (cytosol)
   Genes: WP_083142151.1 or WP_083143870.1 or WP_083145750.1

7. Putrescine Transaminase, EC 2.6.1.82
   2-Oxoglutarate + Putrescine -> 4-Aminobutanal + L-Glutamate  (cytosol)
   Genes: WP_083142746.1 or WP_083142868.1

8. Aminobutyraldehyde dehydrogenase, EC 1.2.1.3
   4-Aminobutanal + H2O + NAD+ -> 4-Aminobutanoate + 2 H+ + NADH  (cytosol)
   Genes: WP_083143475.1 or WP_083145852.1

9. 4-aminobutyrate transaminase, EC 2.6.1.19
   4-Aminobutanoate + 2-Oxoglutarate -> L-Glutamate + Succinic semialdehyde  (cytosol)
   Genes: WP_083142407.1 or WP_083142457.1 or WP_083142746.1 or WP_083143175.1 or WP_083145851.1

10. N-acetylglutamate synthase, EC 2.3.1.1
   Acetyl-CoA + L-Glutamate -> N-Acetyl-L-glutamate + CoA + H+  (cytosol)
   Genes: WP_083146506.1 or WP_083146738.1

11. Acetylglutamate kinase, EC 2.7.2.8
   N-Acetyl-L-glutamate + ATP -> N-Acetyl-L-glutamyl 5-phosphate + ADP  (cytosol)
   Genes: WP_083146505.1

12. N-acetyl-g-glutamyl-phosphate reductase, EC 1.2.1.38
   N-Acetyl-L-glutamate 5-semialdehyde + NADP+ + Phosphate <-> N-Acetyl-L-glutamyl 5-phosphate + H+ + NADPH  (cytosol)
   Genes: WP_083146507.1

13. Acetylornithine transaminase, EC 2.6.1.11
   N2-Acetyl-L-ornithine + 2-Oxoglutarate <-> N-Acetyl-L-glutamate 5-semialdehyde + L-Glutamate  (cytosol)
   Genes: WP_083142407.1 or WP_083146504.1

14. N-acetylornithine deacetylase
   N-Acetyl-L-glutamate 5-semialdehyde + H2O -> Acetate + L-Glutamate 5-semialdehyde  (cytosol)
   Genes: WP_083144508.1

15. L-glutamate 5-semialdehyde dehydratase (spontaneous)
   L-Glutamate 5-semialdehyde -> 1-Pyrroline-5-carboxylate + H+ + H2O  (cytosol)
   Genes: none (spontaneous)

16. 1-pyrroline-5-carboxylate dehydrogenase, EC 1.5.1.12
   1-Pyrroline-5-carboxylate + 2 H2O + NAD+ -> L-Glutamate + H+ + NADH  (cytosol)
   Genes: WP_083146375.1

17. Glutamate 5-kinase, EC 2.7.2.11
   ATP + L-Glutamate -> ADP + L-Glutamate 5-phosphate  (cytosol)
   Genes: WP_083146419.1

18. Glutamate-5-semialdehyde dehydrogenase, EC 1.2.1.41
   L-Glutamate 5-phosphate + H+ + NADPH -> L-Glutamate 5-semialdehyde + NADP+ + Phosphate  (cytosol)
   Genes: WP_083145144.1

19. Glutamate 5 semialdehyde dehydrogenase, EC 1.2.1.41
   L-Glutamate 5-phosphate + H+ + NADH -> L-Glutamate 5-semialdehyde + NAD+ + Phosphate  (cytosol)
   Genes: WP_083145144.1

20. Pyrroline-5-carboxylate reductase, EC 1.5.1.2
   1-Pyrroline-5-carboxylate + 2 H+ + NADPH -> NADP+ + L-Proline  (cytosol)
   Genes: WP_083142129.1

21. Proline dehydrogenase, EC 1.5.99.8
   FAD + L-Proline -> 1-Pyrroline-5-carboxylate + FADH2 + H+  (cytosol)
   Genes: WP_083146375.1

22. Pyrroline-5-carboxylate reductase(nadh), EC 1.5.99.8
   1-Pyrroline-5-carboxylate + 2 H+ + NADH -> NAD+ + L-Proline  (cytosol)
   Genes: WP_083142129.1

23. Succinate-semialdehyde dehydrogenase (NAD), EC 1.2.1.24
   H2O + NAD+ + Succinic semialdehyde -> 2 H+ + NADH + Succinate  (cytosol)
   Genes: WP_083141194.1 or WP_083143923.1 or WP_083146126.1 or (WP_083141194.1 and WP_083142184.1)

24. Succinate-semialdehyde dehydrogenase (NADP), EC 1.2.1.79
   H2O + NADP+ + Succinic semialdehyde -> 2 H+ + NADPH + Succinate  (cytosol)
   Genes: WP_083141194.1 or WP_083142184.1 or WP_083144627.1 or WP_083145686.1 or WP_083146126.1 or (WP_083141194.1 and WP_083142184.1)

25. L Arginine pyruvate transaminase, EC 2.6.1.84
   L-Arginine + Pyruvate <-> L-Alanine + 2-Oxoarginine  (cytosol)
   Genes: WP_083142987.1

26. Oxoarginine decarboxylase, EC 4.1.1.75
   H+ + 2-Oxoarginine -> CO2 + 4-Guanidinobutanal  (cytosol)
   Genes: WP_083144331.1

27. 4 Guanidinobutanoate, EC 1.2.1.54
   H2O + NAD+ + 4-Guanidinobutanal -> 2 H+ + NADH + 4 Guanidinobutanoate  (cytosol)
   Genes: WP_083145760.1

28. 4-Guanidinobutanoate amidinohydrolase, EC 3.5.3.7
   H2O + 4 Guanidinobutanoate -> 4-Aminobutanoate + Urea  (cytosol)
   Genes: WP_083144332.1

29. Ornithine Decarboxylase, EC 4.1.1.17
   H+ + Ornithine -> CO2 + Putrescine  (cytosol)
   Genes: WP_083142890.1

30. Ornithine transaminase, EC 2.6.1.13
   2-Oxoglutarate + Ornithine -> L-Glutamate + L-Glutamate 5-semialdehyde  (cytosol)
   Genes: WP_083142868.1 or WP_083145933.1

31. Carbamoyl-phosphate synthase (glutamine-hydrolysing), EC 6.3.5.5
   2 ATP + L-Glutamine + H2O + Bicarbonate -> 2 ADP + Carbamoyl phosphate + L-Glutamate + 2 H+ + Phosphate  (cytosol)
   Genes: WP_083145291.1 or WP_083145292.1

Genes: WP_083142407.1, WP_083142457.1, WP_083142746.1, WP_083143175.1, WP_083145851.1, WP_083143475.1, WP_083145852.1, WP_083146505.1, WP_083146506.1, WP_083146738.1, WP_083144508.1, WP_083146504.1, WP_083142151.1, WP_083143870.1, WP_083145750.1, WP_083146507.1, WP_083142890.1, WP_083146500.1, WP_083146501.1, WP_083142987.1, WP_083145291.1, WP_083145292.1, WP_083145144.1, WP_083145760.1, WP_083146419.1, WP_083144332.1, WP_083144331.1, WP_083146503.1, WP_083142868.1, WP_083145933.1, WP_083146375.1, WP_083142129.1, WP_083141194.1, WP_083143923.1, WP_083146126.1, WP_083142184.1, WP_083144627.1, WP_083145686.1